Regulon: Brast07G045300 targets
Species: Brachypodium stacei
Database: PlantRegMap
Method: promoter scan with the factor's binding motif, no further support

Genes with the motif in their promoter (372):
Brast01G016400, Brast01G035700, Brast01G036900, Brast01G037000, Brast01G040700, Brast01G050100, Brast01G050200, Brast01G061300, Brast01G064700, Brast01G064800, Brast01G068400, Brast01G089600, Brast01G096300, Brast01G115900, Brast01G128300, Brast01G130800, Brast01G141000, Brast01G164500, Brast01G173400, Brast01G198400, Brast01G209000, Brast01G223200, Brast01G223700, Brast01G231100, Brast01G251700,
Brast01G255200, Brast01G271000, Brast01G272700, Brast01G287800, Brast01G295800, Brast01G307800, Brast01G315600, Brast01G317200, Brast01G317300, Brast01G328100, Brast01G343000, Brast01G347800, Brast01G352700, Brast01G353700, Brast01G354000, Brast01G354200, Brast01G365700, Brast01G383100, Brast01G389000, Brast01G400800, Brast01G400900, Brast01G401100, Brast01G402600, Brast01G404000, Brast01G408800,
Brast02G005600, Brast02G005700, Brast02G013800, Brast02G017600, Brast02G029400, Brast02G040400, Brast02G057400, Brast02G085200, Brast02G095400, Brast02G100300, Brast02G108600, Brast02G120000, Brast02G120200, Brast02G130900, Brast02G151100, Brast02G169000, Brast02G177200, Brast02G186000, Brast02G203400, Brast02G242800, Brast02G249900, Brast02G302300, Brast02G305200, Brast02G305300, Brast02G306500,
Brast02G327400, Brast02G336700, Brast02G341500, Brast02G345800, Brast02G360400, Brast02G370800, Brast02G377300, Brast02G391600, Brast03G007400, Brast03G011000, Brast03G012000, Brast03G014200, Brast03G015500, Brast03G025500, Brast03G025800, Brast03G029100, Brast03G043000, Brast03G044300, Brast03G050500, Brast03G060600, Brast03G064100, Brast03G077500, Brast03G081700, Brast03G089600, Brast03G103900,
Brast03G121100, Brast03G121400, Brast03G124300, Brast03G134800, Brast03G139600, Brast03G153300, Brast03G155200, Brast03G165800, Brast03G165900, Brast03G168000, Brast03G170600, Brast03G175100, Brast03G179000, Brast03G189100, Brast03G196600, Brast03G205100, Brast03G214300, Brast03G215500, Brast03G233300, Brast03G251700, Brast03G264900, Brast03G270500, Brast03G272000, Brast03G280600, Brast03G281400,
Brast03G285300, Brast03G298400, Brast03G305500, Brast04G009500, Brast04G023100, Brast04G035600, Brast04G036000, Brast04G054200, Brast04G059100, Brast04G064800, Brast04G146600, Brast04G149800, Brast04G156700, Brast04G161000, Brast04G161400, Brast04G168900, Brast04G169300, Brast04G208700, Brast04G212800, Brast04G224900, Brast04G231600, Brast04G240700, Brast04G241100, Brast04G246500, Brast04G247000,
Brast04G256900, Brast04G273000, Brast04G290000, Brast04G291600, Brast04G301400, Brast04G307900, Brast04G311500, Brast04G330200, Brast05G002200, Brast05G013900, Brast05G015600, Brast05G022100, Brast05G038600, Brast05G044100, Brast05G052500, Brast05G070100, Brast05G073700, Brast05G078200, Brast05G116000, Brast05G128600, Brast05G130700, Brast05G136700, Brast05G146300, Brast05G154200, Brast05G177400,
Brast05G182600, Brast05G192600, Brast05G217900, Brast05G222500, Brast05G223800, Brast05G233800, Brast05G236100, Brast05G238300, Brast05G249700, Brast05G256200, Brast05G260300, Brast05G288800, Brast05G291200, Brast05G294300, Brast05G300500, Brast06G006700, Brast06G011800, Brast06G013000, Brast06G015200, Brast06G016000, Brast06G017400, Brast06G021800, Brast06G025000, Brast06G033500, Brast06G038500,
Brast06G040800, Brast06G042700, Brast06G049500, Brast06G053500, Brast06G056900, Brast06G063600, Brast06G098500, Brast06G105500, Brast06G113400, Brast06G122300, Brast06G122900, Brast06G124000, Brast06G127500, Brast06G128900, Brast06G130200, Brast06G132000, Brast06G154800, Brast06G156500, Brast06G167000, Brast06G186800, Brast06G188000, Brast06G190900, Brast06G193500, Brast06G198400, Brast06G201700,
Brast06G202200, Brast06G215300, Brast06G215400, Brast06G223300, Brast06G237700, Brast06G245800, Brast06G247800, Brast07G003600, Brast07G003700, Brast07G007000, Brast07G007200, Brast07G017700, Brast07G021500, Brast07G022100, Brast07G032800, Brast07G044600, Brast07G057300, Brast07G057400, Brast07G059900, Brast07G060500, Brast07G062600, Brast07G065300, Brast07G071100, Brast07G076000, Brast07G076100,
Brast07G076900, Brast07G101500, Brast07G110800, Brast07G112000, Brast07G114100, Brast07G136100, Brast07G140300, Brast07G147800, Brast07G150400, Brast07G152400, Brast07G166500, Brast07G182800, Brast07G196400, Brast07G198100, Brast07G210600, Brast07G214900, Brast07G228800, Brast08G002400, Brast08G002800, Brast08G014700, Brast08G023600, Brast08G023700, Brast08G047300, Brast08G058700, Brast08G064700,
Brast08G071600, Brast08G071700, Brast08G093400, Brast08G095800, Brast08G106100, Brast08G120600, Brast08G122800, Brast08G124800, Brast08G130600, Brast08G140200, Brast08G150400, Brast08G152400, Brast08G158600, Brast08G177400, Brast08G183900, Brast08G184700, Brast08G211500, Brast08G211600, Brast08G217500, Brast08G220100, Brast08G221400, Brast08G221900, Brast08G228400, Brast08G230200, Brast08G231300,
Brast08G236500, Brast08G240500, Brast08G249000, Brast08G250500, Brast09G015000, Brast09G016200, Brast09G021100, Brast09G033400, Brast09G044100, Brast09G051900, Brast09G056300, Brast09G060100, Brast09G063500, Brast09G063900, Brast09G068800, Brast09G076600, Brast09G082200, Brast09G092400, Brast09G096200, Brast09G099600, Brast09G100300, Brast09G105600, Brast09G133400, Brast09G141900, Brast09G142800,
Brast09G144000, Brast09G157300, Brast09G161100, Brast09G162900, Brast09G164600, Brast09G185600, Brast09G187400, Brast09G196900, Brast09G208000, Brast09G209200, Brast09G219600, Brast09G229900, Brast09G232200, Brast09G251500, Brast09G254400, Brast09G254800, Brast09G258200, Brast09G265100, Brast10G001900, Brast10G002000, Brast10G008200, Brast10G011200, Brast10G011800, Brast10G014500, Brast10G019800,
Brast10G026100, Brast10G030700, Brast10G058700, Brast10G065300, Brast10G065400, Brast10G072600, Brast10G075400, Brast10G085100, Brast10G120400, Brast10G122400, Brast10G152900, Brast10G155800, Brast10G157600, Brast10G171100, Brast10G171200, Brast10G171600, Brast10G173400, Brast10G175300, Brast10G181500, Brast10G184500, Brast10G193200, Brast10G194900
